A pathway in Rattus norvegicus.

How the pathway is wired (the order is not curated; it follows the arrows of the diagram):
1. (Fbn1, Ltbp1 (Ttc27), Fbn2, FBN3, Ltbp2) leads to Tgfbr3
2. (Fbn1, Ltbp1 (Ttc27), Fbn2, FBN3, Ltbp2) leads to Tgfbr2:Tgfbr1:Smad2 {P}:Smad3 {P} complex
3. Tgfbr3 leads to Tgfbr2:Tgfbr1:Smad2 {P}:Smad3 {P} complex
4. Tgfbr2:Tgfbr1:Smad2 {P}:Smad3 {P} complex binds Smad4
5. Tgfbr2:Tgfbr1:Smad2 {P}:Smad3 {P} complex leads to [Calcium calneurin pathway]
6. [Calcium calneurin pathway] leads to (Development and maintenance of cardiovascular structure and function, ECM remodeling, Endocardial and epicardial EMT, Neural crest migration, Cell differentiation)
7. (Development and maintenance of cardiovascular structure and function, ECM remodeling, Endocardial and epicardial EMT, Neural crest migration, Cell differentiation) leads to (Heart valve disease, Cardiomyopathy, Aortic aneurysm, Hypertension, Atherosclerosis, Kawasaki disease)
8. Angpt2:Agtr1b complex leads to MAPK3:Mapk8:Mapk1:Mapk14 complex
9. Angpt2:Agtr1b complex leads to TGFB ligands, Receptors, Activators, Effectors
10. MAPK3:Mapk8:Mapk1:Mapk14 complex leads to (Development and maintenance of cardiovascular structure and function, ECM remodeling, Endocardial and epicardial EMT, Neural crest migration, Cell differentiation)
11. MAPK3:Mapk8:Mapk1:Mapk14 complex leads to (Heart valve disease, Cardiomyopathy, Aortic aneurysm, Hypertension, Atherosclerosis, Kawasaki disease)
12. TGFB ligands, Receptors, Activators, Effectors leads to (Heart valve disease, Cardiomyopathy, Aortic aneurysm, Hypertension, Atherosclerosis, Kawasaki disease)
13. Eng leads to Tgfbr2:Tgfbr1:Smad2 {P}:Smad3 {P} complex
14. Tgfbr1 leads to Shc1
15. Tgfbr1 leads to Nr2c2
16. Shc1 leads to MAPK3:Mapk8:Mapk1:Mapk14 complex
17. Nr2c2 leads to Mapk14
18. Flna binds Tgfbr2:Tgfbr1:Smad2 {P}:Smad3 {P} complex
19. (Smad4, Smad2 {P}, Smad3 {P}) -> (Postn, Runx2, Ccn2, Serpine1) (transcription/translation)

Members (24): MAPK3, Smad4, Mapk8, Mapk1, Tgfbr2, Postn, Shc1, Runx2, Fbn1, Ccn2, Nr2c2, Ttc27, Mapk14, Angpt2, Eng, Tgfbr3, Tgfbr1, Smad2, Smad3, Agtr1b, Serpine1, Fbn2, Ltbp2, Flna

Pathway name: Hypothesized pathways in pathogenesis of cardiovascular disease
Organism: Rattus norvegicus. WikiPathways WP3668.
This pathway was inferred from Homo sapiens pathway WP3668.gpml (WP3668_r142021) with a 96.0% conversion rate.
Classified as: cardiomyopathy; atherosclerosis; cardiovascular system disease; cardiovascular system disease pathway; endocardial cell; Kawasaki disease; disease pathway; aortic aneurysm; heart valve disease; cardiomyopathy pathway; hypertension

The pathways hypothesized to be involved in cardiovascular diseases begin with LTBPs and fibrillins activating a TGFBR complex. The complex can begin the canonical TGFB pathway involving SMAD proteins that target gene expression for proteins involved in endocardial and epicardial EMT, neural crest migration, ECM remodeling, cell differentiation, development and maintenance of cardiovascular structure and function. The non-canonical TGFB pathway involves the calcium-calneurin signaling pathway that also affects those functions. The TGFBR complex also activates SHCA and Tak1, which promote the function of a complex (ERK1/2, JNK1, and p38) to regulate the previously mentioned cell functions and influence the development of cardiovascular diseases. These diseases are additionally influenced by a signaling pathway involving the activation of TGFB ligands, receptors, activators, and effectors by ANG2/AT1/2R complex. This pathway is based on figure 1 from Doetschman et al.


Proteins on this pathway have targeted assays available via the CPTAC Assay Portal.

Linked pathways: Calcium calneurin pathway
Diagram labels: Actin cytoskeleton; Target gene expression
Notes on components:
- Fbn1: Firbrillins Not Specified
- Ltbp1 (Ttc27): LTBP Not Specified
- Agtr1b: Identifier Not Found
- Fbn2: Firbrillins Not Specified
- FBN3: Firbrillins Not Specified
- Ltbp2: LTBP Not Specified
References:
- Doetschman T et al. (2012) Transforming growth factor beta signaling in adult cardiovascular diseases and repair. Cell Tissue Res. PMID 21953136